Exopolysaccharide biosynthesis - Saccharomonospora viridis
KEGG pathway svi00543
Organism: Saccharomonospora viridis (Prokaryotes > Bacteria > Actinomycetota > Saccharomonospora)
The steps and any description are KEGG's general ones. This genome's genes are matched to them by orthology.
Class: Metabolism > Glycan biosynthesis and metabolism

Extracellular polysaccharides or exopolysaccharides (EPS) are diverse macromolecules synthesized by microorganisms and secreted into the surrounding environment. Major parts of biofilms for bacterial communities are formed by exopolysaccharides, such as colonic acid, alginate, Psl polysaccharide, poly-N-acetyl-glucosamine and vibrio polysaccharide. Other examples of EPSs include amylovoran and stewartan in plant-pathogenic bacteria, as well as industrially used xanthan.

## Genes
- Svir_29630: UDP-N-acetylmuramyl pentapeptide phosphotransferase/UDP-N-acetylglucosamine-1-phosphate transferase [K02851; EC 2.7.8.33, 2.7.8.35]
- Svir_35160: predicted membrane protein involved in D-alanine export [K19294]
